Fatty acid beta-oxidation in Neptuniibacter caesariensis

Class: Lipid metabolism. Proteins placed by automatic annotation (unreviewed entries).

Member: acetyl-CoA C-acyltransferase (EC 2.3.1.16). Genes: fadA (MED92_08296, A0A7U8C7P1)
  an acyl-CoA + acetyl-CoA = a 3-oxoacyl-CoA + CoA [RHEA:21564]
Member: 3-hydroxyacyl-CoA dehydrogenase (EC 1.1.1.35). Genes: MED92_08291 (A0A7U8C874)
  a (3S)-3-hydroxyacyl-CoA + NAD(+) = a 3-oxoacyl-CoA + NADH + H(+) [RHEA:22432]
Other members. Genes: MED92_08341 (A0A7U8CAG2)
